# Nucleotide metabolism > pyrimidines > catabolism > pseudouridine catabolic pathway > pseudouridine monophosphate glycosylase (PUMY)

Organism: Quercus lobata
Source: MapMan bin assignment (PLAZA 5.0)

Genes assigned to this bin (1):
- QL01p017825

Identifier: 6.2.4.7.2
Parent bin: Nucleotide metabolism > pyrimidines > catabolism > pseudouridine catabolic pathway
